Organism: Triticum aestivum
Source: MapMan bin assignment (PLAZA 5.0)

Genes assigned to this bin (15):
- LOC123060399 (serine/threonine-protein kinase tricornered)
- LOC123110414 (serine/threonine-protein kinase tricornered-like)
- LOC123119425 (serine/threonine-protein kinase tricornered)
- LOC123182595 (serine/threonine-protein kinase tricornered)
- LOC123068936 (serine/threonine-protein kinase tricornered)
- LOC123062424 (serine/threonine-protein kinase tricornered)
- LOC123121301 (serine/threonine-protein kinase tricornered)
- LOC123180725 (serine/threonine-protein kinase 38-like)
- LOC123115191 (serine/threonine-protein kinase tricornered)
- LOC542813 (serine/threonine-protein kinase tricornered)
- LOC123102242 (serine/threonine-protein kinase tricornered)
- LOC123045462 (serine/threonine-protein kinase tricornered)
- LOC123040968 (serine/threonine-protein kinase 38-like)
- LOC123077465 (serine/threonine-protein kinase tricornered)
- LOC123181061 (serine/threonine-protein kinase tricornered)

MapMan bin: Multi-process regulation > RAM (Regulation of Ace2 and Morphogenesis) signalling > protein kinase component (NDR)
Identifier: 27.12.1
Parent bin: Multi-process regulation > RAM (Regulation of Ace2 and Morphogenesis) signalling
